Endocytosis - Cutaneotrichosporon cavernicola
KEGG pathway ccac04144
Organism: Cutaneotrichosporon cavernicola (Eukaryotes > Fungi > Basidiomycetes > Tremellomycetes)
The steps and any description are KEGG's general ones. This genome's genes are matched to them by orthology.
Class: Cellular Processes > Transport and catabolism

Endocytosis is a mechanism for cells to remove ligands, nutrients, and plasma membrane (PM) proteins, and lipids from the cell surface, bringing them into the cell interior. Transmembrane proteins entering through clathrin-dependent endocytosis (CDE) have sequences in their cytoplasmic domains that bind to the APs (adaptor-related protein complexes) and enable their rapid removal from the PM. In addition to APs and clathrin, there are numerous accessory proteins including dynamin. Depending on the various proteins that enter the endosome membrane, these cargoes are sorted to distinct destinations. Some cargoes, such as nutrient receptors, are recycled back to the PM. Ubiquitylated membrane proteins, such as activated growth-factor receptors, are sorted into intraluminal vesicles and eventually end up in the lysosome lumen via multivesicular endosomes (MVEs). There are distinct mechanisms of clathrin-independent endocytosis (CIE) depending upon the cargo and the cell type.

Interactions and regulation (reference wiring, genes placed by orthology)
* VPS45 binds PEP7.
* VPS60 binds VPS4.
* VPS4 binds CcaverHIS019_0506250.
* CcaverHIS019_0205320 binds the complex of VPS4 + CcaverHIS019_0506250 and DID4.
* VPS27 binds CcaverHIS019_0501150.
* SNF7 binds RIM20.

Genes
* CcaverHIS019_0203250 (CcaHIS019_0203250): uncharacterized protein [K07941]
* MSS4 (CcaHIS019_0304450): uncharacterized protein [K00889; EC 2.7.1.68]
* SPO14 (CcaHIS019_0301710): uncharacterized protein [K01115; EC 3.1.4.4]
* CcaverHIS019_0311940 (CcaHIS019_0311940): uncharacterized protein [K01115; EC 3.1.4.4]
* CHC1 (CcaHIS019_0304250): uncharacterized protein [K04646]
* CcaverHIS019_0101940 (CcaHIS019_0101940): uncharacterized protein [K11824]
* CcaverHIS019_0404760 (CcaHIS019_0404760): uncharacterized protein [K11825]
* APM4 (CcaHIS019_0508160): uncharacterized protein [K11826]
* aps2 (CcaHIS019_0506150): uncharacterized protein [K11827]
* CcaverHIS019_0308960 (CcaHIS019_0308960): uncharacterized protein [K11247]
* hob1 (CcaHIS019_0509840): uncharacterized protein [K12562]
* CcaverHIS019_0210290 (CcaHIS019_0210290): uncharacterized protein [K12471]
* ENT3 (CcaHIS019_0410910): uncharacterized protein [K12471]
* CcaverHIS019_0608370 (CcaHIS019_0608370): uncharacterized protein [K19366]
* hulA (CcaHIS019_0102950): uncharacterized protein [K10591; EC 2.3.2.26]
* CcaverHIS019_0104220 (CcaHIS019_0104220): uncharacterized protein [K23612]
* CcaverHIS019_0204820 (CcaHIS019_0204820): uncharacterized protein [K23612]
* ARP2 (CcaHIS019_0107820): uncharacterized protein [K17260]
* ARP3 (CcaHIS019_0410730): uncharacterized protein [K18584]
* arc1 (CcaHIS019_0500730): uncharacterized protein [K05757]
* ARC35 (CcaHIS019_0211220): uncharacterized protein [K05758]
* ARC18 (CcaHIS019_0404700): uncharacterized protein [K05756]
* ARC19 (CcaHIS019_0604340): uncharacterized protein [K05755]
* ARC15 (CcaHIS019_0505980): uncharacterized protein [K05754]
* SSZ1 (CcaHIS019_0112310): uncharacterized protein [K03283]
* SSA2 (CcaHIS019_0401640): uncharacterized protein [K03283]
* SSB1 (CcaHIS019_0509530): uncharacterized protein [K03283]
* CAP1 (CcaHIS019_0208550): uncharacterized protein [K10364]
* CAP2 (CcaHIS019_0210400): uncharacterized protein [K10365]
* vps29 (CcaHIS019_0502110): uncharacterized protein [K18467]
* vps26 (CcaHIS019_0307950): uncharacterized protein [K18466]
* vps35 (CcaHIS019_0402990): uncharacterized protein [K18468]
* SNX3 (CcaHIS019_0505400): uncharacterized protein [K17918]
* DOA4 (CcaHIS019_0106820): uncharacterized protein [K11839; EC 3.4.19.12]
* CcaverHIS019_0209380 (CcaHIS019_0209380): uncharacterized protein [K07897; EC 3.6.5.2]
* VPS27 (CcaHIS019_0308630): uncharacterized protein [K12182]
* CcaverHIS019_0501150 (CcaHIS019_0501150): uncharacterized protein [K04705]
* VPS28 (CcaHIS019_0206150): uncharacterized protein [K12184]
* CcaverHIS019_0307760 (CcaHIS019_0307760): uncharacterized protein [K12185]
* VPS36 (CcaHIS019_0602130): uncharacterized protein [K12190]
* CcaverHIS019_0210500 (CcaHIS019_0210500): uncharacterized protein [K12189]
* VPS20 (CcaHIS019_0501770): uncharacterized protein [K12195]
* SNF7 (CcaHIS019_0507740): uncharacterized protein [K12194]
* VPS24 (CcaHIS019_0402510): uncharacterized protein [K12193]
* DID4 (CcaHIS019_0107040): uncharacterized protein [K12191]
* VPS4 (CcaHIS019_0510980): uncharacterized protein [K12196]
* CcaverHIS019_0506250 (CcaHIS019_0506250): uncharacterized protein [K12199]
* CcaverHIS019_0205320 (CcaHIS019_0205320): uncharacterized protein [K12197]
* VPS60 (CcaHIS019_0506320): uncharacterized protein [K12198]
* IST1 (CcaHIS019_0700110): uncharacterized protein [K19476]
* RIM20 (CcaHIS019_0502950): uncharacterized protein [K12200]
* vps5 (CcaHIS019_0604590): uncharacterized protein [K17917]
* RHO1 (CcaHIS019_0310780): uncharacterized protein [K04513]
* VPS21 (CcaHIS019_0112640): uncharacterized protein [K07889]
* YPT52 (CcaHIS019_0204810): uncharacterized protein [K07889]
* PEP7 (CcaHIS019_0106110): uncharacterized protein [K12481]
* VPS45 (CcaHIS019_0501940): uncharacterized protein [K12479]
* SNX4 (CcaHIS019_0507670): uncharacterized protein [K17919]
* SEC4 (CcaHIS019_0505840): uncharacterized protein [K07901]
* YPT31 (CcaHIS019_0502560): uncharacterized protein [K07904]
* CcaverHIS019_0508730 (CcaHIS019_0508730): uncharacterized protein [K10396; EC 5.6.1.3]
* cdc42 (CcaHIS019_0102730): uncharacterized protein [K04393]
* GTS1 (CcaHIS019_0109250): uncharacterized protein [K12486]
* AGE2 (CcaHIS019_0212730): uncharacterized protein [K12486]
* GCS1 (CcaHIS019_0305430): uncharacterized protein [K12492]
* GLO3 (CcaHIS019_0604120): uncharacterized protein [K12493]
* CcaverHIS019_0109560 (CcaHIS019_0109560): uncharacterized protein [K12494]
* SEC7 (CcaHIS019_0606570): uncharacterized protein [K18442]
* GEA2 (CcaHIS019_0503650): uncharacterized protein [K18443]
* CcaverHIS019_0604710 (CcaHIS019_0604710): uncharacterized protein [K07937]
